ectoine degradation

Organism: Ruegeria pomeroyi DSS-3
Source: RPOM246200Cyc 24.0 (computationally predicted pathway/genome database)

Identifier: PWY-7855
Pathway class: Amide, Amidine, Amine, and Polyamine Degradation
Evidence: computational

Reaction steps:
1. ectoine + H2O => (2S)-2-acetamido-4-aminobutanoate (EC 3.5.4.44; RXN-18397)
   enzyme: ectoine hydrolase DoeA, encoded by SPO_RS05785
2. (2S)-2-acetamido-4-aminobutanoate + H2O => L-2,4-diaminobutanoate + acetate (EC 3.5.1.125; RXN-18396)
   enzyme: N2-acetyl-L-2,4-diaminobutanoate deacetylase, encoded by SPO_RS05780; evidence: computational, PMID 15189570
3. L-2,4-diaminobutanoate + 2-oxoglutarate <=> L-aspartate 4-semialdehyde + L-glutamate (EC 2.6.1.76; R101-RXN)
   enzyme: L-2,4-diaminobutyrate aminotransferase, encoded by SPO_RS05765; evidence: computational, PMID 15189570
4. L-aspartate 4-semialdehyde + NAD+ + H2O => L-aspartate + NADH + 2 H+ (EC 1.2.1; RXN-18427)
   enzyme: aspartate-semialdehyde dehydrogenase (non-phosphorylating), encoded by SPO_RS05770; evidence: computational, PMID 15189570

Genes (4): SPO_RS05785, SPO_RS05780, SPO_RS05765, SPO_RS05770
